Gut microbiome atlas model msp_0292: Pyruvate metabolism
Organism: unclassified Lachnospiraceae (metagenomic species pangenome msp_0292)
10 reactions.
The model file names no subsystems; reactions are grouped by the subsystem or pathway that their identifiers have in BiGG, VMH, KEGG or MetaCyc, so a group may be only a fragment of its pathway.

- 2 Cytochrome c3+ + L-Lactate → Pyruvate + 2 H+ + 2 Cytochrome c2+ in the cytosol. (S)-Lactate:ferricytochrome-c 2-oxidoreductase (EC 1.1.2.3), no gene assigned.
- CoA + Pyruvate → Acetyl-CoA + Formate in the cytosol. Acetyl-CoA:formate C-acetyltransferase (EC 2.3.1.54), no gene assigned.
- Acetyl-CoA + Propionate ⇌ Acetate + Propionyl-CoA in the cytosol. Acetyl-CoA:propanoate CoA-transferase (EC 2.8.3.1), no gene assigned.
- NAD + L-Malate ⇌ NADH + CO2 + Pyruvate in the cytosol. (S)-Malate:NADP+ oxidoreductase(oxaloacetate-decarboxylating) (EC 1.1.1.38, 1.1.1.39, 1.1.1.40, 4.1.1.3), no gene assigned.
- NADP + L-Malate ⇌ NADPH + CO2 + Pyruvate in the cytosol. (S)-Malate:NADP+ oxidoreductase(oxaloacetate-decarboxylating) (EC 1.1.1.38, 1.1.1.39, 1.1.1.40, 4.1.1.3), no gene assigned.
- PPi + AMP + Phosphoenolpyruvate → ATP + Phosphate + Pyruvate + H+ in the cytosol. ATP:pyruvate,orthophosphate phosphotransferase (EC 2.7.9.1), no gene assigned.
- Oxaloacetate + H+ → CO2 + Pyruvate in the cytosol. Oxaloacetate carboxy-lyase (EC 4.1.1.3), no gene assigned.
- H2O + (R)-S-Lactoylglutathione → GSH + H+ + D-Lactate in the cytosol. S-(2-Hydroxyacyl)glutathione hydrolase (EC 3.1.2.6), no gene assigned.
- Phosphoenolpyruvate + NDP → Pyruvate + NTP in the cytosol. NTP:pyruvate O2-phosphotransferase (EC 2.7.1.40), no gene assigned.
- (R)-S-Lactoylglutathione → GSH + 2-Oxopropanal in the cytosol. (R)-S-Lactoylglutathione methylglyoxal-lyase (isomerizing) (EC 4.4.1.5), no gene assigned.